# Dioxin degradation - Azotobacter vinelandii DJ
KEGG pathway avn00621
Organism: Azotobacter vinelandii DJ (Prokaryotes > Bacteria > other Gammaproteobacteria > Azotobacter)
Derived from the reference map by orthology, which does not show that the pathway is active here.
Class: Metabolism > Xenobiotics biodegradation and metabolism

Dioxins and dioxin-like compounds, including PCDDs, PCDFs and PCBs, are persistent organic pollutants (POPs) that are resistant to environmental degradation. However, POPs can be degraded by certain microorganisms with acquisition of a novel set of enzymes, such as biphenyl degradation by Paraburkholderia xenovorans LB400 involving four novel enzymes encoded in operon-like structures. DDT, another POP, and carbazol are also known to be degraded in similar pathways.

Reactions
* 2-Hydroxy-2,4-pentadienoate => 4-Hydroxy-2-oxopentanoate. 2-Hydroxy-2,4-pentadienoate + H2O <=> 4-Hydroxy-2-oxopentanoate (R02601, EC 4.2.1.80). Catalysed by 2-keto-4-pentenoate hydratase: mhpD (Avin_15110); 2-oxopent-4-enoate/cis-2-oxohex-4-enoate hydratase: xylJ (Avin_08670), lapE (Avin_30610).
* 4-Hydroxy-2-oxopentanoate => Pyruvate + Acetaldehyde. Acetaldehyde + Pyruvate <=> 4-Hydroxy-2-oxopentanoate (R00750, EC 4.1.3.39). Catalysed by 4-hydroxy 2-oxovalerate aldolase: Avin_42120, xylK (Avin_08740), mphE (Avin_15130); 4-hydroxy-2-oxovalerate/4-hydroxy-2-oxohexanoate aldolase: lapG (Avin_30570).
* Acetaldehyde => Acetyl-CoA. Acetaldehyde + CoA + NAD+ <=> Acetyl-CoA + NADH + H+ (R00228, EC 1.2.1.10). Catalysed by acetaldehyde dehydrogenase: Avin_42130, xylQ (Avin_08700), mhpF (Avin_15120); acetaldehyde/propanal dehydrogenase: lapF (Avin_30580).
* 2-Hydroxymuconate <=> gamma-Oxalocrotonate (R03966, EC 5.3.2.6). Catalysed by 4-oxalocrotonate tautomerase: Avin_45080, dmpI (Avin_08790).
* gamma-Oxalocrotonate => 2-Hydroxy-2,4-pentadienoate. gamma-Oxalocrotonate <=> 2-Hydroxy-2,4-pentadienoate + CO2 (R02602, EC 4.1.1.77). Catalysed by 2-oxo-3-hexenedioate decarboxylase: xylI (Avin_08680), lapH (Avin_30600).

Compounds on the reference map, across all species
Pyruvate; Acetyl-CoA; Acetaldehyde; Catechol; Anthranilate; Benzoate; 2-Hydroxy-2,4-pentadienoate; Salicylate; 2-Hydroxy-6-oxo-6-phenylhexa-2,4-dienoate; 4-Chlorobenzoate; 2-Hydroxymuconate; Biphenyl-2,3-diol; 4-Chlorophenylacetate; gamma-Oxalocrotonate; 2,2',3-Trihydroxybiphenyl; 4-Hydroxy-2-oxopentanoate; 1,1-Dichloro-2,2-bis(4-chlorophenyl)ethylene; DDT; 4-Chlorobiphenyl; cis-2,3-Dihydro-2,3-dihydroxy-4'-chlorobiphenyl; 2,3-Dihydroxy-4'-chlorobiphenyl; 2-Hydroxy-6-oxo-6-(4'-chlorophenyl)-hexa-2,4-dienoate; Biphenyl; cis-2,3-Dihydro-2,3-dihydroxybiphenyl; 1,1-Dichloro-2-(dihydroxy-4'-chlorophenyl)-2-(4'-chlorophenyl)ethylene; 6-Oxo-2-hydroxy-7-(4'-chlorophenyl)-3,8,8-trichloroocta-2E,4E,7E-trienoate; 2-(4'-Chlorophenyl)-3,3-dichloropropenoate; 2,3,7,8-Tetrachlorodibenzodioxin; Dibenzofuran; 2-Hydroxy-6-oxo-6-(2-hydroxyphenyl)-hexa-2,4-dienoate; Dibenzo-p-dioxin; 2,2',3-Trihydroxydiphenylether; 2-Hydroxy-6-oxo-6-(2-hydroxyphenoxy)-hexa-2,4-dienoate; Carbazole; 2'-Aminobiphenyl-2,3-diol; 2-Hydroxy-6-oxo-(2'-aminophenyl)-hexa-2,4-dienoate; 3,4,3',4'-Tetrachlorobiphenyl; 2-Hydroxy-3-chloropenta-2,4-dienoate; 3,3',4,4',5-Pentachlorobiphenyl; 1,2,3,7,8-Pentachlorodibenzodioxin; 1,2,3,4,7,8-Hexachlorodibenzodioxin; 1,2,3,6,7,8-Hexachlorodibenzodioxin; 1,2,3,7,8,9-Hexachlorodibenzodioxin; 1,2,3,4,6,7,8-Heptachlorodibenzodioxin; 2,3,7,8-Tetrachlorodibenzofuran; 1,2,3,7,8-Pentachlorodibenzofuran; 2,3,4,7,8-Pentachlorodibenzofuran; 1,2,3,4,7,8-Hexachlorodibenzofuran; 1,2,3,7,8,9-Hexachlorodibenzofuran; 1,2,3,6,7,8-Hexachlorodibenzofuran; 2,3,4,6,7,8-Hexachlorodibenzofuran; 1,2,3,4,6,7,8-Heptachlorodibenzofuran; 1,2,3,4,7,8,9-Heptachlorodibenzofuran; 1,2,3,4,6,7,8,9-Octachlorodibenzofuran; 3,4,4',5-Tetrachlorobiphenyl; 3,4,5,3',4',5'-Hexachlorobiphenyl; 2,3,4,3',4'-Pentachlorobiphenyl; 2,3,4,4',5-Pentachlorobiphenyl; 2,3',4,4',5-Pentachlorobiphenyl; 2,3',4,4',5'-Pentachlorobiphenyl; 2,3,3',4,4',5-Hexachlorobiphenyl; 2,3,3',4,4',5'-Hexachlorobiphenyl; 2,3',4,4',5,5'-Hexachlorobiphenyl; 2,3,3',4,4',5,5'-Heptachlorobiphenyl; 1,2,3,4,6,7,8,9-Octachlorodibenzo-p-dioxin; cis-3-[2,2-Dichloro-1-(4-chlorophenyl)vinyl]-6-chlorocyclohexa-3,5-diene-1,2-diol

Related pathways
* Citrate cycle (TCA cycle); Tyrosine metabolism; Benzoate degradation; Fluorobenzoate degradation; Pyruvate metabolism; Aminobenzoate degradation
